Carnitine biosynthesis in Pelodiscus sinensis

Class: Amine and polyamine biosynthesis. Proteins placed by automatic annotation (unreviewed entries).

Member: trimethyllysine dioxygenase (EC 1.14.11.8). Genes: ENSPSIG00000013371.1 (K7G3V6)
  N(6),N(6),N(6)-trimethyl-L-lysine + 2-oxoglutarate + O2 = (3S)-3-hydroxy-N(6),N(6),N(6)-trimethyl-L-lysine + succinate + CO2 [RHEA:14181]
Member: gamma-butyrobetaine dioxygenase (EC 1.14.11.1). Genes: ENSPSIG00000004150.1 (K7F8Q8)
  4-(trimethylamino)butanoate + 2-oxoglutarate + O2 = carnitine + succinate + CO2 [RHEA:24028]
